Cellular respiration > pyruvate oxidation > mitochondrial pyruvate dehydrogenase complex > component E1 heterodimer > subunit beta
Chara braunii, MapMan bin assignment (PLAZA 5.0)

Identifier: 2.2.1.1.2
Parent bin: Cellular respiration > pyruvate oxidation > mitochondrial pyruvate dehydrogenase complex > component E1 heterodimer

Genes assigned to this bin (2):
- CBR_g23057
- CBR_g23058
